A KEGG organism pathway
Organism: Gemella haemolysans (Prokaryotes > Bacteria > Bacilli > Gemella)
Projected from a reference pathway through KEGG orthologs, so not all of it need apply to this organism.
Only part of this genome's gene assignments is listed here.

Reactions
  L-Glutamate + L-Cysteine => gamma-L-Glutamyl-L-cysteine. ATP + L-Glutamate + L-Cysteine <=> ADP + Orthophosphate + gamma-L-Glutamyl-L-cysteine (R00894, EC 6.3.2.2). Catalysed by glutamate---cysteine ligase: gshAB (NCTC10459_01458).

This pathway is Histidine metabolism - Gemella haemolysans.
KEGG pathway gha00340
Class: Metabolism > Amino acid metabolism
